# Amino acid metabolism > biosynthesis > glutamate family > histidine > ATP phosphoribosyl transferase

Organism: Gossypium hirsutum
Source: MapMan bin assignment (PLAZA 5.0)

Genes assigned to this bin (4):
Gohir.A04G130600, Gohir.A12G043400, Gohir.D04G175800, Gohir.D12G042900

Identifier: 4.1.1.2.2
Parent bin: Amino acid metabolism > biosynthesis > glutamate family > histidine
